Pathway: Virion - Bacteriophage lambda - Serratia rhizosphaerae
KEGG pathway srhz03258
Organism: Serratia rhizosphaerae (Prokaryotes > Bacteria > Enterobacteria > Serratia)
Genes are placed on KEGG's reference pathway by orthology. The organism may not use every step.
Class: Genetic Information Processing > Information processing in viruses

## Genes
* FO014_00285: phage tail protein [K26973]
* FO014_00280: phage minor tail protein L [K26974]
* FO014_00275: peptidase P60 [K26975]
* FO014_00265: tail assembly protein [K26976]
